Organism: Melaminivora alkalimesophila. Proteins placed by automatic annotation (unreviewed entries).

Member: UDP-N-acetylglucosamine diphosphorylase (EC 2.7.7.23); glucosamine-1-phosphate N-acetyltransferase (EC 2.3.1.157). Genes: glmU (DFR36_10949, A0A317RAS3)
  N-acetyl-alpha-D-glucosamine 1-phosphate + UTP + H(+) = UDP-N-acetyl-alpha-D-glucosamine + diphosphate [RHEA:13509]
  alpha-D-glucosamine 1-phosphate + acetyl-CoA = N-acetyl-alpha-D-glucosamine 1-phosphate + CoA + H(+) [RHEA:13725]
Member: UDP-3-O-(3-hydroxymyristoyl)glucosamine N-acyltransferase (EC 2.3.1.191). Genes: lpxD (DFR36_104252, A0A317RBD2)
  a UDP-3-O-[(3R)-3-hydroxyacyl]-alpha-D-glucosamine + a (3R)-hydroxyacyl-[ACP] = a UDP-2-N,3-O-bis[(3R)-3-hydroxyacyl]-alpha-D-glucosamine + holo-[ACP] + H(+) [RHEA:53836]
Member: lipid-A-disaccharide synthase (EC 2.4.1.182). Genes: lpxB (DFR36_104249, A0A317RAV1)
  a lipid X + a UDP-2-N,3-O-bis[(3R)-3-hydroxyacyl]-alpha-D-glucosamine = a lipid A disaccharide + UDP + H(+) [RHEA:67828]

Pathway: LPS lipid A biosynthesis (bacterial outer membrane biogenesis) in Melaminivora alkalimesophila.
